Protein homeostasis > protein quality control > cytosolic  Hsp70 chaperone system
Physcomitrium patens, MapMan bin assignment (PLAZA 5.0)

Identifier: 19.1.5
Parent bin: Protein homeostasis > protein quality control
Child terms with annotated genes: Protein homeostasis > protein quality control > cytosolic  Hsp70 chaperone system > chaperone (Hsp70) (7); Protein homeostasis > protein quality control > cytosolic  Hsp70 chaperone system > co-chaperone (Hsp40) (17); Protein homeostasis > protein quality control > cytosolic  Hsp70 chaperone system > nucleotide exchange factor (FES1) (2); Protein homeostasis > protein quality control > cytosolic  Hsp70 chaperone system > nucleotide exchange factor (BAG) (2)

Protein homeostasis > protein quality control > cytosolic  Hsp70 chaperone system > chaperone (Hsp70) (7):
LOC112284680, LOC112288867, Pp3c3_26590, LOC112289646, LOC112281178, LOC112284429, LOC112288678

Protein homeostasis > protein quality control > cytosolic  Hsp70 chaperone system > co-chaperone (Hsp40) (17):
LOC112274261 LOC112286901 LOC112274260 LOC112292523 LOC112292546 Pp3c17_2340 LOC112276992 LOC112296145 LOC112295826 LOC112294895 LOC112275822 LOC112273230 LOC112275040 Pp3c12_2810 LOC112295176 LOC112287012 Pp3c24_14260

Protein homeostasis > protein quality control > cytosolic  Hsp70 chaperone system > nucleotide exchange factor (FES1) (2):
LOC112282560, LOC112293813

Protein homeostasis > protein quality control > cytosolic  Hsp70 chaperone system > nucleotide exchange factor (BAG) (2):
LOC112277721, LOC112281472
